Organism: Homo sapiens

Components:
- KLK7 (Kallikrein-7, UniProt P49862)
- MYCBPAP (MYCBP-associated protein, UniProt Q8TBZ2)
- ST8SIA1 (Alpha-N-acetylneuraminide alpha-2,8-sialyltransferase, UniProt Q92185)

hu.MAP: huMAP3_08731.1
Evidence: machine learning method evidence used in automatic assertion (ECO:0008004)

Complex: Predicted complex KLK7-MYCBPAP-ST8SIA1
Complex Portal accession: CPX-16047